MapMan bin: Carbohydrate metabolism > trehalose metabolism > trehalose-6-phosphate phosphatase
Species: Eragrostis curvula
Database: MapMan bin assignment (PLAZA 5.0)
Identifier: 3.3.2
Parent bin: Carbohydrate metabolism > trehalose metabolism

Genes assigned to this bin (20):
EJB05_02739, EJB05_02743, EJB05_02749, EJB05_02785, EJB05_06323, EJB05_06354, EJB05_11124, EJB05_11130, EJB05_12580, EJB05_20073, EJB05_20084, EJB05_20473, EJB05_20490, EJB05_23448, EJB05_23462, EJB05_42806, EJB05_45629, EJB05_49309, EJB05_53505, EJB05_54807
